A KEGG organism pathway
Organism: Flavobacterium crocinum (Prokaryotes > Bacteria > Bacteroidota > Flavobacterium)
Derived from the reference map by orthology, which does not show that the pathway is active here.

Genes:
- HYN56_06290: NADH-quinone oxidoreductase subunit
- HYN56_06285: NADH-quinone oxidoreductase subunit
- HYN56_06280: NADH-quinone oxidoreductase subunit

This pathway is Oxidative phosphorylation - Flavobacterium crocinum.
KEGG pathway fcr00190
Class: Metabolism > Energy metabolism

Modules complete in this genome:
- Cytochrome c oxidase, cbb3-type (M00156)
- NADH:quinone oxidoreductase, prokaryotes (M00144)
- Cytochrome c oxidase, prokaryotes (M00155)
- F-type ATPase, prokaryotes and chloroplasts (M00157)
